VEGF signaling pathway - Sceloporus undulatus (fence lizard)
KEGG pathway sund04370
Organism: Sceloporus undulatus (fence lizard) (Eukaryotes > Animals > Reptiles > Squamata)
The steps and any description are KEGG's general ones. This genome's genes are matched to them by orthology.
Class: Environmental Information Processing > Signal transduction

There is now much evidence that VEGFR-2 is the major mediator of VEGF-driven responses in endothelial cells and it is considered to be a crucial signal transducer in both physiologic and pathologic angiogenesis. The binding of VEGF to VEGFR-2 leads to a cascade of different signaling pathways, resulting in the up-regulation of genes involved in mediating the proliferation and migration of endothelial cells and promoting their survival and vascular permeability. For example, the binding of VEGF to VEGFR-2 leads to dimerization of the receptor, followed by intracellular activation of the PLCgamma;PKC-Raf kinase-MEK-mitogen-activated protein kinase (MAPK) pathway and subsequent initiation of DNA synthesis and cell growth, whereas activation of the phosphatidylinositol 3' -kinase (PI3K)-Akt pathway leads to increased endothelial-cell survival. Activation of PI3K, FAK, and p38 MAPK is implicated in cell migration signaling.

## Interactions and regulation (reference wiring, genes placed by orthology)
  VEGFB/VEGFA activates KDR.
  KDR activates PLCG1/PLCG2/121929490 [PLCG1], SHC2, PTK2, PXN, CDC42/121924210 [CDC42], PIK3CB group (PIK3CB, PIK3CA, PIK3CD, PIK3R1, 121932579 [PIK3CA_B_D], 121928626 [PIK3R1_2_3]) and SRC.
  PLCG1/PLCG2/121929490 [PLCG1] activates PPP3CB group (PPP3CB, PPP3CA, PPP3CC, PPP3R1), 121926764 [PLA2G4] group (121926764 [PLA2G4], 121926779 [PLA2G4], 121926840 [PLA2G4], 121934500 [PLA2G4], 121934545 [PLA2G4], 121935124 [PLA2G4]) and NOS3 via Calcium cation.
  PLCG1/PLCG2/121929490 [PLCG1] activates PRKCA/PRKCB/PRKCG via Diacylglycerol.
  PRKCA/PRKCB/PRKCG activates RAF1.
  PRKCA/PRKCB/PRKCG activates SPHK1/SPHK2 by phosphorylation.
  SPHK1/SPHK2 acts indirectly on HRAS group (HRAS, KRAS, NRAS, 121935008 [KRAS]).
  HRAS group activates RAF1.
  RAF1 activates MAP2K1/MAP2K2/121921221 [MAP2K2] by phosphorylation.
  MAP2K1/MAP2K2/121921221 [MAP2K2] activates MAPK1/MAPK3 by phosphorylation.
  MAPK1/MAPK3 activates 121926764 [PLA2G4] group.
  PPP3CB group activates NFATC2 by dephosphorylation.
  NFATC2 induces expression of PTGS2.
  SRC activates PIK3CB group.
  PIK3CB group activates RAC1/RAC2/RAC3 and AKT2/AKT3/AKT1 via Phosphatidylinositol-3,4,5-trisphosphate.
  AKT2/AKT3/AKT1 activates NOS3 by phosphorylation.
  AKT2/AKT3/AKT1 inhibits CASP9 by phosphorylation.
  CDC42/121924210 [CDC42] activates MAPK14 group (MAPK14, MAPK13, MAPK11, MAPK12).
  MAPK14 group activates MAPKAPK2/MAPKAPK3 by phosphorylation.
  MAPKAPK2/MAPKAPK3 activates HSPB1 by phosphorylation.

## Genes
  PIK3CB (121925257): phosphatidylinositol 4,5-bisphosphate 3-kinase catalytic subunit beta isoform isoform X1 [K00922; EC 2.7.1.153]
  PIK3CA (121925596): phosphatidylinositol 4,5-bisphosphate 3-kinase catalytic subunit alpha isoform [K00922; EC 2.7.1.153]
  121932579: phosphatidylinositol-4,5-bisphosphate 3-kinase catalytic subunit alpha/beta/delta [K00922; EC 2.7.1.153]
  PIK3CD (121937300): phosphatidylinositol 4,5-bisphosphate 3-kinase catalytic subunit delta isoform [K00922; EC 2.7.1.153]
  PLCG1 (121929364): 1-phosphatidylinositol 4,5-bisphosphate phosphodiesterase gamma-1 isoform X1 [K01116; EC 3.1.4.11]
  121929490: 1-phosphatidylinositol 4,5-bisphosphate phosphodiesterase gamma-1-like isoform X1 [K01116; EC 3.1.4.11]
  PIK3R1 (121923252): phosphatidylinositol 3-kinase regulatory subunit alpha isoform X1 [K02649]
  121928626: phosphoinositide-3-kinase regulatory subunit alpha/beta/delta [K02649]
  PRKCA (121924105): protein kinase C alpha type isoform X1 [K02677; EC 2.7.11.13]
  HRAS (121926328): GTPase HRas [K02833]
  PPP3CB (121927046): serine/threonine-protein phosphatase 2B catalytic subunit [K04348; EC 3.1.3.16]
  PPP3CA (121930624): serine/threonine-protein phosphatase 2B catalytic subunit [K04348; EC 3.1.3.16]
  PPP3CC (121933490): serine/threonine-protein phosphatase 2B catalytic subunit [K04348; EC 3.1.3.16]
  RAF1 (121921146): RAF proto-oncogene serine/threonine-protein kinase isoform X1 [K04366; EC 2.7.11.1]
  MAP2K1 (121934449): dual specificity mitogen-activated protein kinase kinase 1 [K04368; EC 2.7.12.2]
  121921221: dual specificity mitogen-activated protein kinase kinase 2 [K04369; EC 2.7.12.2]
  MAP2K2 (121936502): dual specificity mitogen-activated protein kinase kinase 2 [K04369; EC 2.7.12.2]
  MAPK1 (121916521): mitogen-activated protein kinase 1 [K04371; EC 2.7.11.24]
  MAPK3 (121932739): mitogen-activated protein kinase 3 [K04371; EC 2.7.11.24]
  RAC1 (121914295): ras-related C3 botulinum toxin substrate 1 [K04392]
  121924210: cell division control protein 42 homolog [K04393]
  CDC42 (121936654): cell division control protein 42 homolog isoform X1 [K04393]
  CASP9 (121936186): caspase-9 isoform X1 [K04399; EC 3.4.22.62]
  MAPK14 (121928200): mitogen-activated protein kinase 14 isoform X1 [K04441; EC 2.7.11.24]
  MAPK13 (121929971): mitogen-activated protein kinase 13 isoform X1 [K04441; EC 2.7.11.24]
  MAPK11 (121930696): mitogen-activated protein kinase 11 isoform X1 [K04441; EC 2.7.11.24]
  MAPK12 (121930697): mitogen-activated protein kinase 12 isoform X1 [K04441; EC 2.7.11.24]
  MAPKAPK2 (121928398): MAP kinase-activated protein kinase 2 [K04443; EC 2.7.11.1]
  MAPKAPK3 (121921163): MAP kinase-activated protein kinase 3 [K04444; EC 2.7.11.1]
  HSPB1 (121916833): heat shock protein beta-1 [K04455]
  AKT2 (121915323): RAC-beta serine/threonine-protein kinase isoform X1 [K04456; EC 2.7.11.1]
  AKT3 (121919908): LOW QUALITY PROTEIN: RAC-gamma serine/threonine-protein kinase [K04456; EC 2.7.11.1]
  AKT1 (121934110): RAC-alpha serine/threonine-protein kinase [K04456; EC 2.7.11.1]
  SPHK1 (121921036): sphingosine kinase 1 [K04718; EC 2.7.1.91]
  SPHK2 (121933175): sphingosine kinase 2 [K04718; EC 2.7.1.91]
  KDR (121931586): vascular endothelial growth factor receptor 2 [K05098; EC 2.7.10.1]
  VEGFB (121915914): vascular endothelial growth factor A [K05448]
  VEGFA (121919632): vascular endothelial growth factor A [K05448]
  SRC (121928245): proto-oncogene tyrosine-protein kinase Src isoform X1 [K05704; EC 2.7.10.2]
  PTK2 (121928719): focal adhesion kinase 1 isoform X1 [K05725; EC 2.7.10.2]
  PXN (121916437): paxillin isoform X1 [K05760]
  PLCG2 (121914835): 1-phosphatidylinositol 4,5-bisphosphate phosphodiesterase gamma-2 isoform X1 [K05859; EC 3.1.4.11]
  PPP3R1 (121921656): serine/threonine-protein phosphatase 2B regulatory subunit [K06268]
  KRAS (121931822): GTPase KRas isoform X1 [K07827]
  121935008: GTPase KRas [K07827]
  NRAS (121929449): GTPase NRas [K07828]
  RAC2 (121931146): Ras-related C3 botulinum toxin substrate 2 [K07860]
  RAC3 (121922534): Ras-related C3 botulinum toxin substrate 3 [K07861]
  PTGS2 (121930072): prostaglandin G/H synthase 2 [K11987; EC 1.14.99.1]
  NOS3 (121934954): nitric oxide synthase, endothelial isoform X1 [K13242; EC 1.14.13.39]
  121926764: cytosolic phospholipase A2 epsilon-like [K16342; EC 3.1.1.4]
  121926779: cytosolic phospholipase A2 epsilon-like [K16342; EC 3.1.1.4]
  121926840: LOW QUALITY PROTEIN: cytosolic phospholipase A2 epsilon-like [K16342; EC 3.1.1.4]
  121934500: cytosolic phospholipase A2 gamma-like [K16342; EC 3.1.1.4]
  121934545: cytosolic phospholipase A2 gamma-like [K16342; EC 3.1.1.4]
  121935124: cytosolic phospholipase A2 gamma-like [K16342; EC 3.1.1.4]
  NFATC2 (121929948): nuclear factor of activated T-cells, cytoplasmic 2 [K17332]
  SHC2 (121937364): SHC-transforming protein 2 [K17447]
  PRKCB (121937565): protein kinase C beta type isoform X1 [K19662; EC 2.7.11.13]
  PRKCG (121932615): protein kinase C gamma type isoform X1 [K19663; EC 2.7.11.13]
